Protoporphyrin-IX biosynthesis in Psychrobacter luti

Class: Porphyrin-containing compound metabolism. Proteins placed by automatic annotation (unreviewed entries).

Sub-pathway: 5-aminolevulinate from L-glutamyl-tRNA(Glu)
Step 1 of 2: glutamyl-tRNA reductase (EC 1.2.1.70). Genes: hemA (FHS24_001154, A0A839TGH7)
  (S)-4-amino-5-oxopentanoate + tRNA(Glu) + NADP(+) = L-glutamyl-tRNA(Glu) + NADPH + H(+) [RHEA:12344]
Step 2 of 2: glutamate-1-semialdehyde 2,1-aminomutase (EC 5.4.3.8). Genes: hemL (FHS24_001133, A0A839TAW5)
  (S)-4-amino-5-oxopentanoate = 5-aminolevulinate [RHEA:14265]

Sub-pathway: coproporphyrinogen-III from 5-aminolevulinate
Step 1 of 4: porphobilinogen synthase (EC 4.2.1.24). Genes: FHS24_001779 (A0A839TCR9)
  2 5-aminolevulinate = porphobilinogen + 2 H2O + H(+) [RHEA:24064]
Step 2 of 4: hydroxymethylbilane synthase (EC 2.5.1.61). Genes: hemC (FHS24_001058, A0A839TAX9)
  4 porphobilinogen + H2O = hydroxymethylbilane + 4 NH4(+) [RHEA:13185]
Step 4 of 4: uroporphyrinogen decarboxylase (EC 4.1.1.37). Genes: hemE (FHS24_001981, A0A839TGA5)
  uroporphyrinogen III + 4 H(+) = coproporphyrinogen III + 4 CO2 [RHEA:19865]

Sub-pathway: protoporphyrinogen-IX from coproporphyrinogen-III (AdoMet route)
Step 1 of 1: coproporphyrinogen dehydrogenase (EC 1.3.98.3). Genes: FHS24_000930 (A0A839TBA8)
  coproporphyrinogen III + 2 S-adenosyl-L-methionine = protoporphyrinogen IX + 2 5'-deoxyadenosine + 2 L-methionine + 2 CO2 [RHEA:15425]

Sub-pathway: protoporphyrinogen-IX from coproporphyrinogen-III (O2 route)
Step 1 of 1: coproporphyrinogen oxidase (EC 1.3.3.3). Genes: hemF (FHS24_001209, A0A839TC16)
  coproporphyrinogen III + O2 + 2 H(+) = protoporphyrinogen IX + 2 CO2 + 2 H2O [RHEA:18257]

Sub-pathway: protoporphyrin-IX from protoporphyrinogen-IX
Step 1 of 1. Genes: FHS24_001438 (A0A839TBW0)
  protoporphyrinogen IX + 3 A = protoporphyrin IX + 3 AH2 [RHEA:62000]
